One subsystem of Photobacterium_phosphoreum_S20_bc16__testmultiplegenomes.RAST.fbamodel (TheMEMOLab/SalmonMicrobialGenomeAtlas_SMGA), a genome-scale metabolic model of Photobacterium phosphoreum: 4 reactions and 5 genes.
The model file names no subsystems; reactions are grouped by the subsystem or pathway that their identifiers have in BiGG, VMH, KEGG or MetaCyc, so a group may be only a fragment of its pathway.

reaction | equation | compartment | EC | gene rule | PMID
5-Dehydro-4-deoxy-D-glucuronate ketol-isomerase | 5-Dehydro-4-deoxy-D-glucuronate <-> 2,5-Diketo-3-deoxy-D-gluconate | cytosol_0 | 5.3.1.17 | Photobacterium_phosphoreum_S20_bc16__testmultiplegenomes.RAST.CDS.3959 | -
2-Dehydro-3-deoxy-D-gluconate:NAD+ 5-oxidoreductase | NAD + 2-keto-3-deoxygluconate <-> NADH + H+ + 2,5-Diketo-3-deoxy-D-gluconate | cytosol_0 | 1.1.1.125, 1.1.1.127 | Photobacterium_phosphoreum_S20_bc16__testmultiplegenomes.RAST.CDS.3960 | -
UTP:alpha-D-glucose-1-phosphate uridylyltransferase | UTP + Glucose-1-phosphate -> PPi + UDP-glucose | cytosol_0 | 2.7.7.9 | Photobacterium_phosphoreum_S20_bc16__testmultiplegenomes.RAST.CDS.2077 | -
UDP glucose NAD plus 6 oxidoreductase | H2O + 2 NAD + UDP-glucose <-> 2 NADH + 3 H+ + UDPglucuronate | cytosol_0 | 1.1.1.22 | Photobacterium_phosphoreum_S20_bc16__testmultiplegenomes.RAST.CDS.1059 or Photobacterium_phosphoreum_S20_bc16__testmultiplegenomes.RAST.CDS.2576 | -

Subsystem: Pentose and glucuronate interconversions